Lactiplantibacillus plantarum SRCM103295

Carbohydrate-active enzymes of this genome, by CAZy family (locus or protein name [GenBank protein]).
Taxonomy ID: 1590
Lineage: cellular organisms; Bacteria; Bacillati; Bacillota; Bacilli; Lactobacillales; Lactobacillaceae; Lactiplantibacillus
Glycoside Hydrolases (GH) in 48 proteins; GlycosylTransferases (GT) in 41 proteins; Carbohydrate Esterases (CE) in 1 proteins; Auxiliary Activitys (AA) in 1 proteins; Carbohydrate-Binding Modules (CBM) in 15 proteins

GH1 (9): EQJ27_11460 [QAR38503.1]; EQJ27_11455 [QAR38502.1]; EQJ27_05610 [QAR37436.1]; EQJ27_12500 [QAR38688.1]; EQJ27_01730 [QAR36746.1]; EQJ27_14550 [QAR39062.1]; EQJ27_14535 [QAR39059.1]; EQJ27_14555 [QAR39063.1]; EQJ27_13025 [QAR38783.1]
GH2 (1): EQJ27_14400 [QAR39034.1]
GH13 (8): EQJ27_09950 [QAR38228.1]; EQJ27_00110 [QAR36452.1]; EQJ27_01060 (TreC) [QAR36627.1]; EQJ27_00695 [QAR36558.1]; EQJ27_00775 [QAR36572.1]; EQJ27_00790 [QAR36575.1]; EQJ27_16065 [QAR39396.1]; EQJ27_13375 [QAR38847.1]
GH25 (3): EQJ27_04780 [QAR37305.1]; EQJ27_07170 [QAR37736.1]; EQJ27_11610 [QAR39217.1]
GH25+CBM50 (2): EQJ27_08440 [QAR37972.1]; EQJ27_02800 [QAR36937.1]
GH31 (2): EQJ27_00680 [QAR36555.1]; EQJ27_14585 [QAR39068.1]
GH32 (1): EQJ27_00765 [QAR36570.1]
GH36 (2): EQJ27_00755 [QAR36568.1]; EQJ27_14410 [QAR39036.1]
GH38 (1): EQJ27_13425 [QAR39228.1]
GH65 (4): EQJ27_00730 [QAR36564.1]; EQJ27_07015 [QAR37708.1]; EQJ27_15980 [QAR39384.1]; EQJ27_14570 [QAR39066.1]
GH73 (2): EQJ27_10925 [QAR38402.1]; EQJ27_04695 [QAR37289.1]
GH78 (2): EQJ27_14345 [QAR39023.1]; EQJ27_14355 [QAR39025.1]
GH85+CBM32 (1): EQJ27_00735 [QAR36565.1]
GH113 (1): EQJ27_02765 [QAR36931.1]
GH126 (1): EQJ27_03130 [QAR37000.1]
GH170 (2): EQJ27_11405 [QAR38493.1]; EQJ27_14530 [QAR39058.1]
GHnc (1): EQJ27_02740 [QAR36926.1]
GT2 (9): EQJ27_03145 [QAR37002.1]; EQJ27_08990 [QAR38072.1]; EQJ27_11480 [QAR38507.1]; EQJ27_06145 [QAR37541.1]; EQJ27_05720 [QAR37458.1]; EQJ27_08390 [QAR37965.1]; EQJ27_07420 [QAR37783.1]; EQJ27_15285 [QAR39274.1]; EQJ27_15780 [QAR39353.1]
GT4 (14): EQJ27_10950 [QAR38407.1]; EQJ27_05070 [QAR37359.1]; EQJ27_05265 [QAR37380.1]; EQJ27_08825 [QAR38041.1]; EQJ27_10385 [QAR38309.1]; EQJ27_08820 [QAR38040.1]; EQJ27_11725 [QAR38549.1]; EQJ27_05065 [QAR37358.1]; EQJ27_11730 [QAR38550.1]; EQJ27_05270 [QAR37381.1]; EQJ27_15370 [QAR39285.1]; EQJ27_16615 [QAR39468.1]; EQJ27_15775 [QAR39352.1]; EQJ27_05235 [QAR39185.1]
GT5 (1): EQJ27_00100 (GlgA) [QAR36450.1]
GT26 (1): EQJ27_02260 [QAR36837.1]
GT28 (1): EQJ27_09215 (MurG) [QAR38113.1]
GT32 (1): EQJ27_15790 [QAR39355.1]
GT35 (1): EQJ27_00105 (GlgP) [QAR36451.1]
GT51 (2): EQJ27_05655 [QAR37445.1]; EQJ27_07115 [QAR37727.1]
GT111 (4): EQJ27_15275 [QAR39272.1]; EQJ27_15375 [QAR39286.1]; EQJ27_15265 (fragment) [QAR39313.1]; EQJ27_15365 (fragment) [QAR39314.1]
GT119 (3): EQJ27_08980 [QAR38070.1]; EQJ27_10060 [QAR38248.1]; EQJ27_08420 [QAR37969.1]
GT122 (1): EQJ27_15785 [QAR39354.1]
GT127 (2): EQJ27_15280 [QAR39273.1]; EQJ27_15380 [QAR39287.1]
GTnc (1): EQJ27_15315 [QAR39279.1]
CE9 (1): EQJ27_02250 (NagA) [QAR36835.1]
AA10 (1): EQJ27_06890 [QAR37683.1]
CBM34+GH13 (1): EQJ27_11360 [QAR38485.1]
CBM48+GH13 (1): EQJ27_00085 (GlgB) [QAR36448.1]
CBM50 (6): EQJ27_11735 [QAR38551.1]; EQJ27_07650 [QAR37826.1]; EQJ27_11740 [QAR38552.1]; EQJ27_01230 [QAR36660.1]; EQJ27_16535 [QAR39455.1]; EQJ27_14145 [QAR38988.1]
CBM50+CBM50 (1): EQJ27_09090 [QAR38089.1]
CBM50+GHnc (3): EQJ27_12515 [QAR38691.1]; EQJ27_12520 [QAR38692.1]; EQJ27_01225 [QAR36659.1]